DTTP biosynthesis in Tropilaelaps mercedesae

Class: Pyrimidine metabolism. Proteins placed by automatic annotation (unreviewed entries).

Member: thymidylate synthase (EC 2.1.1.45). Genes: BIW11_06781 (A0A1V9XWY9)
  dUMP + (6R)-5,10-methylene-5,6,7,8-tetrahydrofolate = 7,8-dihydrofolate + dTMP [RHEA:12104]
